Chromatin organisation > nucleosome remodeling > ISWI chromatin remodeling complexes > ISWI-CRA complex > component RINGLET/RLT
Phyllostachys edulis, MapMan bin assignment (PLAZA 5.0)

Identifier: 12.4.2.3.1
Parent bin: Chromatin organisation > nucleosome remodeling > ISWI chromatin remodeling complexes > ISWI-CRA complex

Genes assigned to this bin (4):
PH02Gene22935, PH02Gene01371, PH02Gene04267, PH02Gene01372
